Organism: Ananas comosus
Source: MapMan bin assignment (PLAZA 5.0)

Genes assigned to this bin (2):
- Aco026050
- Aco028035

MapMan bin: RNA processing > organelle machinery > pre-mRNA splicing > plastidial RNA splicing > splicing factor (HPE1)
Identifier: 16.11.4.1.6
Parent bin: RNA processing > organelle machinery > pre-mRNA splicing > plastidial RNA splicing
